RNA processing > pre-mRNA splicing > spliceosome-associated non-snRNP MOS4-associated complex (MAC) > associated components
Dioscorea dumetorum, MapMan bin assignment (PLAZA 5.0)

Identifier: 16.2.5.2
Parent bin: RNA processing > pre-mRNA splicing > spliceosome-associated non-snRNP MOS4-associated complex (MAC)
Child terms with annotated genes: RNA processing > pre-mRNA splicing > spliceosome-associated non-snRNP MOS4-associated complex (MAC) > associated components > component MAC5 (2); RNA processing > pre-mRNA splicing > spliceosome-associated non-snRNP MOS4-associated complex (MAC) > associated components > component Bud13 (1); RNA processing > pre-mRNA splicing > spliceosome-associated non-snRNP MOS4-associated complex (MAC) > associated components > component Prp17 (2); RNA processing > pre-mRNA splicing > spliceosome-associated non-snRNP MOS4-associated complex (MAC) > associated components > component SKIP/MAC6 (1); RNA processing > pre-mRNA splicing > spliceosome-associated non-snRNP MOS4-associated complex (MAC) > associated components > component MAC7 (2); RNA processing > pre-mRNA splicing > spliceosome-associated non-snRNP MOS4-associated complex (MAC) > associated components > component ISY1/MAC8 (2); RNA processing > pre-mRNA splicing > spliceosome-associated non-snRNP MOS4-associated complex (MAC) > associated components > component SYF1/MAC9 (1); RNA processing > pre-mRNA splicing > spliceosome-associated non-snRNP MOS4-associated complex (MAC) > associated components > component CRN/MAC10 (1); RNA processing > pre-mRNA splicing > spliceosome-associated non-snRNP MOS4-associated complex (MAC) > associated components > component SYF2 (1); RNA processing > pre-mRNA splicing > spliceosome-associated non-snRNP MOS4-associated complex (MAC) > associated components > component MOS2 (3); RNA processing > pre-mRNA splicing > spliceosome-associated non-snRNP MOS4-associated complex (MAC) > associated components > component Bud31 (2)

RNA processing > pre-mRNA splicing > spliceosome-associated non-snRNP MOS4-associated complex (MAC) > associated components > component MAC5 (2):
DDU063G0016, DDU500G0377

RNA processing > pre-mRNA splicing > spliceosome-associated non-snRNP MOS4-associated complex (MAC) > associated components > component Bud13 (1):
DDU556G0958

RNA processing > pre-mRNA splicing > spliceosome-associated non-snRNP MOS4-associated complex (MAC) > associated components > component Prp17 (2):
- DDU505G0001
- DDU689G0218

RNA processing > pre-mRNA splicing > spliceosome-associated non-snRNP MOS4-associated complex (MAC) > associated components > component SKIP/MAC6 (1):
- DDU272G0171

RNA processing > pre-mRNA splicing > spliceosome-associated non-snRNP MOS4-associated complex (MAC) > associated components > component MAC7 (2):
- DDU107G0015
- DDU550G0731

RNA processing > pre-mRNA splicing > spliceosome-associated non-snRNP MOS4-associated complex (MAC) > associated components > component ISY1/MAC8 (2):
DDU161G0017, DDU556G1423

RNA processing > pre-mRNA splicing > spliceosome-associated non-snRNP MOS4-associated complex (MAC) > associated components > component SYF1/MAC9 (1):
DDU256G0235

RNA processing > pre-mRNA splicing > spliceosome-associated non-snRNP MOS4-associated complex (MAC) > associated components > component CRN/MAC10 (1):
DDU556G0007

RNA processing > pre-mRNA splicing > spliceosome-associated non-snRNP MOS4-associated complex (MAC) > associated components > component SYF2 (1):
- DDU002G0467

RNA processing > pre-mRNA splicing > spliceosome-associated non-snRNP MOS4-associated complex (MAC) > associated components > component MOS2 (3):
DDU266G0003, DDU273G0343, DDU159G0009

RNA processing > pre-mRNA splicing > spliceosome-associated non-snRNP MOS4-associated complex (MAC) > associated components > component Bud31 (2):
- DDU556G1002
- DDU496G0033
